Organism: Setaria italica
Source: MapMan bin assignment (PLAZA 5.0)

Genes assigned to this bin (2):
- Seita.1G066700
- Seita.1G066600

MapMan bin: Protein biosynthesis > ribosome biogenesis > rRNA biosynthesis > post-transcriptional rRNA modification > methylation > rRNA adenosine dimethylase (DIM1A)
Identifier: 17.1.1.2.1.1
Parent bin: Protein biosynthesis > ribosome biogenesis > rRNA biosynthesis > post-transcriptional rRNA modification > methylation
